Redox homeostasis > glutathione-based redox regulation > glutathione biosynthesis
Miscanthus sinensis, MapMan bin assignment (PLAZA 5.0)

Identifier: 10.3.1
Parent bin: Redox homeostasis > glutathione-based redox regulation
Child terms with annotated genes: Redox homeostasis > glutathione-based redox regulation > glutathione biosynthesis > gamma-glutamyl:cysteine ligase (2); Redox homeostasis > glutathione-based redox regulation > glutathione biosynthesis > glutathione synthetase (GS) (5)

Redox homeostasis > glutathione-based redox regulation > glutathione biosynthesis > gamma-glutamyl:cysteine ligase (2):
- Misin16G041700
- Misin17G033400

Redox homeostasis > glutathione-based redox regulation > glutathione biosynthesis > glutathione synthetase (GS) (5):
- Misin09G194600
- Misin15G101700
- Misin14G081800
- Misin15G123100
- Misin14G103700
